MapMan bin: Protein biosynthesis > organelle machinery > mitochondrial ribosome > large ribosomal subunit proteome
Species: Elaeis guineensis
Database: MapMan bin assignment (PLAZA 5.0)
Identifier: 17.7.1.1
Parent bin: Protein biosynthesis > organelle machinery > mitochondrial ribosome
Child terms with annotated genes: Protein biosynthesis > organelle machinery > mitochondrial ribosome > large ribosomal subunit proteome > component mtRPL1 (1); Protein biosynthesis > organelle machinery > mitochondrial ribosome > large ribosomal subunit proteome > component mtRPL10 or psRPL10 (3); Protein biosynthesis > organelle machinery > mitochondrial ribosome > large ribosomal subunit proteome > component mtRPL11 (1); Protein biosynthesis > organelle machinery > mitochondrial ribosome > large ribosomal subunit proteome > component mtRPL14 (1); Protein biosynthesis > organelle machinery > mitochondrial ribosome > large ribosomal subunit proteome > component mtRPL15 (1); Protein biosynthesis > organelle machinery > mitochondrial ribosome > large ribosomal subunit proteome > component mtRPL17 (2); Protein biosynthesis > organelle machinery > mitochondrial ribosome > large ribosomal subunit proteome > component mtRPL18 (1); Protein biosynthesis > organelle machinery > mitochondrial ribosome > large ribosomal subunit proteome > component mtRPL20 (2); Protein biosynthesis > organelle machinery > mitochondrial ribosome > large ribosomal subunit proteome > component mtRPL21 (2); Protein biosynthesis > organelle machinery > mitochondrial ribosome > large ribosomal subunit proteome > component mtRPL22 (1); Protein biosynthesis > organelle machinery > mitochondrial ribosome > large ribosomal subunit proteome > component mtRPL23 (2); Protein biosynthesis > organelle machinery > mitochondrial ribosome > large ribosomal subunit proteome > component mtRPL24 (2); Protein biosynthesis > organelle machinery > mitochondrial ribosome > large ribosomal subunit proteome > component mtRPL27 (1); Protein biosynthesis > organelle machinery > mitochondrial ribosome > large ribosomal subunit proteome > component mtRPL28 (2); Protein biosynthesis > organelle machinery > mitochondrial ribosome > large ribosomal subunit proteome > component mtRPL29 (1); Protein biosynthesis > organelle machinery > mitochondrial ribosome > large ribosomal subunit proteome > component mtRPL30 (2); Protein biosynthesis > organelle machinery > mitochondrial ribosome > large ribosomal subunit proteome > component mtRPL36 (1); Protein biosynthesis > organelle machinery > mitochondrial ribosome > large ribosomal subunit proteome > component mtRPL3 (2); Protein biosynthesis > organelle machinery > mitochondrial ribosome > large ribosomal subunit proteome > component mtRPL4 (1); Protein biosynthesis > organelle machinery > mitochondrial ribosome > large ribosomal subunit proteome > component mtRPL5 (1); Protein biosynthesis > organelle machinery > mitochondrial ribosome > large ribosomal subunit proteome > component mtRPL6 (1); Protein biosynthesis > organelle machinery > mitochondrial ribosome > large ribosomal subunit proteome > component mtRPL7/L12 (5); Protein biosynthesis > organelle machinery > mitochondrial ribosome > large ribosomal subunit proteome > component mtRPL9 (1)

Protein biosynthesis > organelle machinery > mitochondrial ribosome > large ribosomal subunit proteome > component mtRPL1 (1):
p5.00_sc00135_p0053

Protein biosynthesis > organelle machinery > mitochondrial ribosome > large ribosomal subunit proteome > component mtRPL10 or psRPL10 (3):
p5.00_sc00121_p0095 p5.00_sc00099_p0140 p5.00_sc00121_p0094

Protein biosynthesis > organelle machinery > mitochondrial ribosome > large ribosomal subunit proteome > component mtRPL11 (1):
- p5.00_sc00083_p0047

Protein biosynthesis > organelle machinery > mitochondrial ribosome > large ribosomal subunit proteome > component mtRPL14 (1):
p5.00_sc00114_p0013

Protein biosynthesis > organelle machinery > mitochondrial ribosome > large ribosomal subunit proteome > component mtRPL15 (1):
p5.00_sc00043_p0039

Protein biosynthesis > organelle machinery > mitochondrial ribosome > large ribosomal subunit proteome > component mtRPL17 (2):
- p5.00_sc00041_p0033
- p5.00_sc00217_p0016

Protein biosynthesis > organelle machinery > mitochondrial ribosome > large ribosomal subunit proteome > component mtRPL18 (1):
- p5.00_sc00189_p0007

Protein biosynthesis > organelle machinery > mitochondrial ribosome > large ribosomal subunit proteome > component mtRPL20 (2):
- p5.00_sc00006_p0111
- p5.00_sc00014_p0143

Protein biosynthesis > organelle machinery > mitochondrial ribosome > large ribosomal subunit proteome > component mtRPL21 (2):
p5.00_sc00116_p0064, p5.00_sc00166_p0024

Protein biosynthesis > organelle machinery > mitochondrial ribosome > large ribosomal subunit proteome > component mtRPL22 (1):
p5.00_sc00010_p0165

Protein biosynthesis > organelle machinery > mitochondrial ribosome > large ribosomal subunit proteome > component mtRPL23 (2):
- p5.00_sc00031_p0045
- p5.00_sc00054_p0020

Protein biosynthesis > organelle machinery > mitochondrial ribosome > large ribosomal subunit proteome > component mtRPL24 (2):
- p5.00_sc00255_p0004
- p5.00_sc01019_p0004

Protein biosynthesis > organelle machinery > mitochondrial ribosome > large ribosomal subunit proteome > component mtRPL27 (1):
- p5.00_sc00029_p0036

Protein biosynthesis > organelle machinery > mitochondrial ribosome > large ribosomal subunit proteome > component mtRPL28 (2):
p5.00_sc00160_p0007, p5.00_sc00038_p0189

Protein biosynthesis > organelle machinery > mitochondrial ribosome > large ribosomal subunit proteome > component mtRPL29 (1):
p5.00_sc07005_p0001

Protein biosynthesis > organelle machinery > mitochondrial ribosome > large ribosomal subunit proteome > component mtRPL30 (2):
- p5.00_sc00048_p0049
- p5.00_sc00129_p0009

Protein biosynthesis > organelle machinery > mitochondrial ribosome > large ribosomal subunit proteome > component mtRPL36 (1):
p5.00_sc00097_p0056

Protein biosynthesis > organelle machinery > mitochondrial ribosome > large ribosomal subunit proteome > component mtRPL3 (2):
- p5.00_sc00188_p0001
- p5.00_sc01808_p0001

Protein biosynthesis > organelle machinery > mitochondrial ribosome > large ribosomal subunit proteome > component mtRPL4 (1):
- p5.00_sc00042_p0046

Protein biosynthesis > organelle machinery > mitochondrial ribosome > large ribosomal subunit proteome > component mtRPL5 (1):
- p5.00_sc00402_p0006

Protein biosynthesis > organelle machinery > mitochondrial ribosome > large ribosomal subunit proteome > component mtRPL6 (1):
p5.00_sc00011_p0091

Protein biosynthesis > organelle machinery > mitochondrial ribosome > large ribosomal subunit proteome > component mtRPL7/L12 (5):
- p5.00_sc00008_p0166
- p5.00_sc00031_p0022
- p5.00_sc00061_p0045
- p5.00_sc00074_p0057
- p5.00_sc11625_p0001

Protein biosynthesis > organelle machinery > mitochondrial ribosome > large ribosomal subunit proteome > component mtRPL9 (1):
p5.00_sc00062_p0015
